Reactions with no subsystem in Citrobacter sp 30 2
Subsystem of AGORA2 Citrobacter sp 30 2, a genome-scale metabolic model of Citrobacter sp 30 2, version 2.01. It holds 39 reactions and 22 genes.

1. ATP synthase (four protons for one ATP), periplasmatic (ATPS4pp)
   ADP [cytosol] + 4 H+ [periplasm] + phosphate [cytosol] => ATP [cytosol] + H2O [cytosol] + 3 H+ [cytosol]

2. cytochrome oxidase bd (ubiquinol-8: 2 protons), periplasmatic (CYTBDpp)
   2 H+ [cytosol] + 0.5 O2 [cytosol] + Ubiquinol-8 [cytosol] => H2O [cytosol] + 2 H+ [periplasm] + Ubiquinone-8 [cytosol]

3. formate dehydrogenase (quinone-8: 2 protons), periplasmatic (FDH2pp)
   Formate [cytosol] + 3 H+ [cytosol] + Ubiquinone-8 [cytosol] => CO2 [cytosol] + 2 H+ [periplasm] + Ubiquinol-8 [cytosol]

4. FMNH2-dependent monooxygenase (FDMO), EC 1.14.14.5
   Reduced FMN + Isethionic acid + O2 => FMN + glycolaldehyde + H2O + H+ + Sulfite  (cytosol)
   Genes: 469595.3.peg.1571

5. FMNH2-dependent monooxygenase (methanesulfonate) (FDMO2), EC 1.14.14.34, 1.14.14.5, 1.14.14.
   Reduced FMN + methanesulfonate + O2 => formaldehyde + FMN + H2O + H+ + Sulfite  (cytosol)
   Genes: 469595.3.peg.1571

6. FMNH2-dependent monooxygenase (ethanesulfonate) (FDMO3)
   ethanesulfonate + Reduced FMN + O2 => Acetaldehyde + FMN + H2O + H+ + Sulfite  (cytosol)
   Genes: 469595.3.peg.1571

7. FMNH2-dependent monooxygenase (butanesulfonate) (FDMO4), EC 1.14.14.5
   butanesulfonate + Reduced FMN + O2 => Butanal + FMN + H2O + H+ + Sulfite  (cytosol)
   Genes: 469595.3.peg.1571

8. FMN-dependent monooxygenase (hexanesulfonate) (FDMO5)
   Reduced FMN + hexanesulfonate + O2 => FMN + H2O + H+ + hexanal + Sulfite  (cytosol)
   Genes: 469595.3.peg.1571

9. FMNH2-dependent monooxygenase (sulfoacetate) (FDMO6)
   Reduced FMN + O2 + sulfoacetate => FMN + glyoxylate + H2O + H+ + Sulfite  (cytosol)
   Genes: 469595.3.peg.1571

10. frdo (FRDO), EC 1.18.1.2
   Reduced ferredoxin + NADP+ => Oxidized ferredoxin + H+ + NADPH  (cytosol)
   Genes: 469595.3.peg.4557

11. hydrogenase (ubiquinone-8: 2 protons), periplasmatic (HYD1pp)
   Hydrogen [cytosol] + 2 H+ [cytosol] + Ubiquinone-8 [cytosol] => 2 H+ [periplasm] + Ubiquinol-8 [cytosol]

12. NADH dehydrogenase (ubiquinone-8 ) (NADH5), EC 1.6.5.3
   H+ + NADH + Ubiquinone-8 => NAD+ + Ubiquinol-8  (cytosol)
   Genes: 469595.3.peg.1767 or 469595.3.peg.3730 or 469595.3.peg.4063

13. NADH dehydrogenase (ubiquinone-8 & 3.5 protons), periplasmatic (NADH6pp)
   4.5 H+ [cytosol] + NADH [cytosol] + Ubiquinone-8 [cytosol] => 3.5 H+ [periplasm] + NAD+ [cytosol] + Ubiquinol-8 [cytosol]

14. Nitrate reductase (Ubiquinol-8), periplasmatic (NO3R1pp)
   2 H+ [cytosol] + Nitrate [cytosol] + Ubiquinol-8 [cytosol] => H2O [cytosol] + 2 H+ [periplasm] + Nitrite [cytosol] + Ubiquinone-8 [cytosol]

15. nitrite Reductase (NADH) (NTRIR2x), EC 1.7.1.15
   5 H+ + 3 NADH + Nitrite => 2 H2O + 3 NAD+ + Ammonium  (cytosol)
   Genes: 469595.3.152_49_52.peg or 469595.3.152_49_52.peg or 469595.3.3595_50.peg or 469595.3.3596_51.peg

16. Nitrite reductase (NADP) (NTRIR2y), EC 1.7.1.4
   5 H+ + 3 NADPH + Nitrite => 2 H2O + 3 NADP+ + Ammonium  (cytosol)
   Genes: 469595.3.152_49_52.peg or 469595.3.152_49_52.peg or 469595.3.3595_50.peg or 469595.3.3596_51.peg

17. Cytochrome c nitrite reductase (NTRIR5), EC 1.7.2.2
   6 Ferricytochrome c + 2 H2O + Ammonium <=> 6 Ferrocytochrome C + 8 H+ + Nitrite  (cytosol)
   Genes: 469595.3.peg.4432

18. Respiratory nitrate reductase, periplasmic (Ubiquinol), periplasmatic (NO3rPuqpp)
   Nitrate [periplasm] + Ubiquinol-8 [cytosol] => H2O [periplasm] + Nitrite [periplasm] + Ubiquinone-8 [cytosol]

19. Ammonia-forming cytochrome c nitrite reductase, periplasmic (Menaquinol), periplasmatic (NO2rPmqpp)
   2 H+ [periplasm] + 3 Menaquinol 8 [cytosol] + Nitrite [periplasm] => 2 H2O [periplasm] + 3 Menaquinone 8 [cytosol] + Ammonium [periplasm]

20. Hydrogenase (menaquinone8: 2 protons), periplasmatic (HYD2pp)
   Hydrogen [cytosol] + 2 H+ [cytosol] + Menaquinone 8 [cytosol] => 2 H+ [periplasm] + Menaquinol 8 [cytosol]

21. Cytochrome oxidase, proton pump (Menaquinol), periplasmatic (CYOmqpp)
   4 H+ [cytosol] + Menaquinol 8 [cytosol] + 0.5 O2 [cytosol] => H2O [cytosol] + 4 H+ [periplasm] + Menaquinone 8 [cytosol]

22. NADH dehydrogenase (menaquinone-8 & 0 protons) (NADH10), EC 1.6.5.3
   H+ + Menaquinone 8 + NADH => Menaquinol 8 + NAD+  (cytosol)
   Genes: 469595.3.peg.1767 or 469595.3.peg.3730 or 469595.3.peg.4063

23. cytochrome oxidase bd (menaquinol-8: 2 protons), periplasmatic (CYTBD2pp)
   2 H+ [cytosol] + Menaquinol 8 [cytosol] + 0.5 O2 [cytosol] => H2O [cytosol] + 2 H+ [periplasm] + Menaquinone 8 [cytosol]

24. Dimethyl sulfoxide reductase (Menaquinol 8) (DMSOR1), EC 1.8.5.3
   Dimethyl sulfoxide + Menaquinol 8 => Dimethyl sulfide + H2O + Menaquinone 8  (cytosol)
   Genes: (469595.3.peg.1266 and 469595.3.peg.1267 and 469595.3.peg.1268) or (469595.3.peg.1531 and 469595.3.peg.1532 and 469595.3.peg.1533) or (469595.3.peg.2125 and 469595.3.peg.2126 and 469595.3.peg.2127)

25. Dimethyl sulfoxide reductase (Menaquinol), periplasmatic (DMSORmqpp)
   Dimethyl sulfoxide [periplasm] + Menaquinol 8 [cytosol] => Dimethyl sulfide [periplasm] + H2O [periplasm] + Menaquinone 8 [cytosol]

26. Nitrate reductase (Menaquinol-8), periplasmatic (NO3R2pp)
   2 H+ [cytosol] + Menaquinol 8 [cytosol] + Nitrate [cytosol] => H2O [cytosol] + 2 H+ [periplasm] + Menaquinone 8 [cytosol] + Nitrite [cytosol]

27. Respiratory nitrate reductase, periplasmic (Menaquinol), periplasmatic (NO3rPmqpp)
   Menaquinol 8 [cytosol] + Nitrate [periplasm] => H2O [periplasm] + Menaquinone 8 [cytosol] + Nitrite [periplasm]

28. Ammonia-forming cytochrome c nitrite reductase, periplasmic (Ubiquinol), periplasmatic (NO2rPuqpp)
   2 H+ [periplasm] + Nitrite [periplasm] + 3 Ubiquinol-8 [cytosol] => 2 H2O [periplasm] + Ammonium [periplasm] + 3 Ubiquinone-8 [cytosol]

29. Trimethylamine N-oxide reductase (menaquinol 8) (TMAOR1), EC 1.6.6.9
   H+ + Menaquinol 8 + Trimethylamine N-oxide => H2O + Menaquinone 8 + trimethylamine  (cytosol)
   Genes: (469595.3.peg.1266 and 469595.3.peg.1267 and 469595.3.peg.1268) or (469595.3.peg.1531 and 469595.3.peg.1532 and 469595.3.peg.1533) or (469595.3.peg.2125 and 469595.3.peg.2126 and 469595.3.peg.2127)

30. Trimethylamine N-oxide reductase menaquinol 8 (extracellular) irreversible, periplasmatic (TMAOR1epp)
   H+ [periplasm] + Menaquinol 8 [cytosol] + Trimethylamine N-oxide [periplasm] => H2O [periplasm] + Menaquinone 8 [cytosol] + trimethylamine [periplasm]

31. Trimethylamine N-oxide reductase demethylmenaquinol 8 (extracellular), periplasmatic (TMAOR2epp)
   2-Demethylmenaquinol 8 [cytosol] + H+ [periplasm] + Trimethylamine N-oxide [periplasm] <=> 2-Demethylmenaquinone 8 [cytosol] + H2O [periplasm] + trimethylamine [periplasm]

32. Hydrogenase (Demethylmenaquinone-8: 2 protons) (HYD3), EC 1.12.99.6
   2-Demethylmenaquinone 8 + Hydrogen => 2-Demethylmenaquinol 8  (cytosol)
   Genes: (469595.3.peg.2806 and 469595.3.peg.2809) or (469595.3.peg.88 and 469595.3.peg.89)

33. Dimethyl sulfoxide reductase (Demethylmenaquinol 8) (DMSOR2), EC 1.8.5.3
   2-Demethylmenaquinol 8 + Dimethyl sulfoxide => 2-Demethylmenaquinone 8 + Dimethyl sulfide + H2O  (cytosol)
   Genes: (469595.3.peg.1266 and 469595.3.peg.1267 and 469595.3.peg.1268) or (469595.3.peg.1531 and 469595.3.peg.1532 and 469595.3.peg.1533) or (469595.3.peg.2125 and 469595.3.peg.2126 and 469595.3.peg.2127)

34. NADH dehydrogenase (demethylmenaquinone-8 & 0 protons) (NADH9), EC 1.6.5.3
   2-Demethylmenaquinone 8 + H+ + NADH => 2-Demethylmenaquinol 8 + NAD+  (cytosol)
   Genes: 469595.3.peg.1767 or 469595.3.peg.3730 or 469595.3.peg.4063

35. Dimethyl sulfoxide reductase (2-demethylmenaquinone), periplasmatic (DMSORdmqpp)
   2-Demethylmenaquinol 8 [cytosol] + Dimethyl sulfoxide [periplasm] => 2-Demethylmenaquinone 8 [cytosol] + Dimethyl sulfide [periplasm] + H2O [periplasm]

36. Trimethylamine N-oxide reductase (demethylmenaquinol 8) (TMAOR2), EC 1.6.6.9
   2-Demethylmenaquinol 8 + H+ + Trimethylamine N-oxide => 2-Demethylmenaquinone 8 + H2O + trimethylamine  (cytosol)
   Genes: (469595.3.peg.1266 and 469595.3.peg.1267 and 469595.3.peg.1268) or (469595.3.peg.1531 and 469595.3.peg.1532 and 469595.3.peg.1533) or (469595.3.peg.2125 and 469595.3.peg.2126 and 469595.3.peg.2127)

37. Tetrathionate reductase (2-demethylmenaquinone), periplasmatic (TTHrdmqpp)
   2-Demethylmenaquinol 8 [cytosol] + Tetrathionate [periplasm] => 2-Demethylmenaquinone 8 [cytosol] + 2 H+ [cytosol] + 2 thiosulfate(2-) [periplasm]

38. Tetrathionate reductase (Menaquinol), periplasmatic (TTHrmqpp)
   Menaquinol 8 [cytosol] + Tetrathionate [periplasm] => 2 H+ [cytosol] + Menaquinone 8 [cytosol] + 2 thiosulfate(2-) [periplasm]

39. biomass525
   0.0078094 acyl carrier protein + 0.092476 Peptidoglycan polymer (n subunits) + 0.50006 L-alanine + 0.0078094 S-Adenosyl-L-methionine + 0.28827 L-arginine + 0.23468 L-asparagine + 0.23468 L-aspartate + 40.1701 ATP + 0.0078094 calcium(2+) + 0.0078094 Chloride + 0.0078094 CoA + 0.0078094 Co2+ + 0.025039 core oligosaccharide lipid A + 0.12988 CTP + 0.0078094 Cu2+ + 0.08898 L-cysteine + 0.011747 dATP + 0.011747 dCTP + 0.011747 dGTP + DNA replication + 0.011747 dTTP + 0.0078094 FAD + 0.0078094 Fe2+ + 0.0078094 Fe3+ + 0.25601 L-glutamine + 0.25601 L-glutamate + 0.5958 Glycine + 0.2091 GTP + 34.7965 H2O + 0.092623 L-histidine + 0.28255 L-isoleucine + 0.0078094 potassium + 0.02504 KDO(2)-lipid IV(A) with laurate + 0.43866 L-leucine + 0.33355 L-lysine + 0.14934 L-methionine + 0.0078094 magnesium + 0.0078094 Mn2+ + 0.0078094 NAD+ + 0.0078094 NADP+ + 0.18056 L-phenylalanine + 0.21543 L-proline + Protein biosynthesis + 0.0078094 Pyridoxal 5-phosphate + 0.0078094 Riboflavin + RNA transcription + 0.2097 L-serine + 0.0078094 sulfate + 0.24665 L-threonine + 0.055157 L-tryptophan + 0.13425 L-tyrosine + 0.092476 Undecaprenyl diphosphate + 0.14027 UTP + 0.4116 L-valine + 0.0078094 Zinc => 0.092476 Peptidoglycan polymer (n-1 subunits) + 40 ADP + 0.0078094 apoprotein + Produced biomass + 40 H+ + 39.9922 phosphate + 0.6024 Diphosphate  (cytosol)

Genes: 469595.3.peg.1266, 469595.3.peg.1267, 469595.3.peg.1268, 469595.3.peg.1531, 469595.3.peg.1532, 469595.3.peg.1533, 469595.3.peg.2125, 469595.3.peg.2126, 469595.3.peg.2127, 469595.3.peg.1571, 469595.3.peg.4557, 469595.3.peg.2806, 469595.3.peg.2809, 469595.3.peg.88, 469595.3.peg.89, 469595.3.peg.1767, 469595.3.peg.3730, 469595.3.peg.4063, 469595.3.152_49_52.peg, 469595.3.3595_50.peg, 469595.3.3596_51.peg, 469595.3.peg.4432